IMP biosynthesis via de novo pathway in Onchocerca volvulus

Class: Purine metabolism. Proteins placed by automatic annotation (unreviewed entries).

Other members. Genes: WBGene00248457 (A0A2K6VJI1)
